Organism: Caproicibacter fermentans. Proteins placed by automatic annotation (unreviewed entries).

Sub-pathway: FMN from riboflavin (ATP route)
Step 1 of 1: riboflavin kinase (EC 2.7.1.26); FAD synthase (EC 2.7.7.2). Genes: ribF (CAFE_28620, A0A6N8I3D7)
  riboflavin + ATP = FMN + ADP + H(+) [RHEA:14357]
  FMN + ATP + H(+) = FAD + diphosphate [RHEA:17237]

Pathway: FMN biosynthesis (cofactor biosynthesis) in Caproicibacter fermentans.
